Gut microbiome atlas model msp_0317: Arginine and proline metabolism
Organism: unclassified Clostridiales 5 (metagenomic species pangenome msp_0317)
26 reactions.
The model file names no subsystems; reactions are grouped by the subsystem or pathway that their identifiers have in BiGG, VMH, KEGG or MetaCyc, so a group may be only a fragment of its pathway.

1. L-Arginine carboxy-lyase (rxn00405), EC 4.1.1.19
   L-Arginine + H+ => CO2 + Agmatine  (cytosol)

2. N2-Acetyl-L-ornithine amidohydrolase (rxn00469), EC 3.5.1.14, 3.5.1.16
   H2O + N-Acetylornithine => Acetate + Ornithine  (cytosol)

3. L-Ornithine carboxy-lyase (rxn00470), EC 4.1.1.17
   Ornithine + H+ => CO2 + Putrescine  (cytosol)

4. Acetyl-CoA:alkane-alpha,omega-diamine N-acetyltransferase (rxn00855), EC 2.3.1.57
   Acetyl-CoA + Putrescine => CoA + H+ + N-Acetylputrescine  (cytosol)

5. Carbamoyl-phosphate:L-ornithine carbamoyltransferase (rxn01019), EC 2.1.3.3
   Ornithine + Carbamoylphosphate => Phosphate + 2 H+ + Citrulline  (cytosol)

6. L-Arginine,NADPH:oxygen oxidoreductase (nitric-oxide-forming) (rxn14058), EC 1.14.13.39
   3 NADPH + 4 O2 + 2 L-Arginine + 3 H+ <=> 4 H2O + 3 NADP + 2 Citrulline + 2 NO  (cytosol)

7. N2-Acetyl-L-ornithine:L-glutamate N-acetyltransferase (rxn01636), EC 2.3.1.35
   L-Glutamate + N-Acetylornithine <=> Ornithine + N-Acetyl-L-glutamate  (cytosol)

8. ATP:N-acetyl-L-glutamate 5-phosphotransferase (rxn01917), EC 2.7.2.8
   ATP + H+ + N-Acetyl-L-glutamate <=> ADP + n-acetylglutamyl-phosphate  (cytosol)

9. N-Acetyl-L-glutamate-5-semialdehyde:NADP+ 5-oxidoreductase (rxn02465), EC 1.2.1.38
   NADP + Phosphate + 2-Acetamido-5-oxopentanoate <=> NADPH + n-acetylglutamyl-phosphate  (cytosol)

10. N-Carbamoylputrescine amidohydrolase (rxn00853), EC 3.5.1.53
   H2O + 2 H+ + N-Carbamoylputrescine => CO2 + NH3 + Putrescine  (cytosol)

11. L-Proline:NAD+ 5-oxidoreductase (rxn00929), EC 1.5.1.2
   NAD + L-Proline <=> NADH + H+ + 1-Pyrroline-5-carboxylate  (cytosol)

12. L-Proline:NADP+ 5-oxidoreductase (rxn00931), EC 1.5.1.2
   NADP + L-Proline <=> NADPH + H+ + 1-Pyrroline-5-carboxylate  (cytosol)

13. Creatinine amidohydrolase (rxn01374), EC 3.5.2.10
   H2O + Creatinine => Creatine  (cytosol)

14. 4-Aminobutyraldehyde:NAD+ oxidoreductase (rxn01459), EC 1.2.1.3
   H2O + NADP + 4-Aminobutanal => NADPH + 2 H+ + GABA  (cytosol)

15. N2-Acetyl-L-ornithine:2-oxoglutarate aminotransferase (rxn01637), EC 2.6.1.11
   2-Oxoglutarate + N-Acetylornithine <=> L-Glutamate + 2-Acetamido-5-oxopentanoate  (cytosol)

16. ATP:L-glutamate 5-phosphotransferase (rxn00179), EC 2.7.2.11
   ATP + L-Glutamate + H+ <=> ADP + L-Glutamyl 5-phosphate  (cytosol)

17. L-Glutamate-5-semialdehyde:NADP+ 5-oxidoreductase (phosphorylationg) (rxn02373), EC 1.2.1.41
   NADP + Phosphate + L-Glutamate5-semialdehyde <=> NADPH + L-Glutamyl 5-phosphate  (cytosol)

18. Acetyl-CoA:L-glutamate N-acetyltransferase (rxn00192), EC 2.3.1.1
   Acetyl-CoA + L-Glutamate => CoA + H+ + N-Acetyl-L-glutamate  (cytosol)

19. 4-aminobutanal:NAD+ 1-oxidoreductase (rxn01851), EC 1.2.1.19, 1.2.1.3
   H2O + NAD + 4-Aminobutanal => NADH + 2 H+ + GABA  (cytosol)

20. 4-Guanidinobutanamide amidohydrolase (rxn02275), EC 3.5.1.4
   H2O + 4-Guanidinobutanamide => NH3 + 4-Guanidinobutanoate  (cytosol)

21. N-Methylimidazolidine-2,4-dione amidohydrolase (ATP-hydrolysing) (rxn02281), EC 3.5.2.14
   2 H2O + ATP + N-Methylhydantoin => ADP + Phosphate + 2 H+ + N-Carbamoylsarcosine  (cytosol)

22. trans-4-Hydroxy-L-proline:NAD+ 5-oxidoreductase (rxn02356), EC 1.5.1.2, 1.5.1.12
   NAD + trans-4-Hydroxy-L-proline <=> NADH + H+ + 3-Hydroxy-L-1-pyrroline-5-carboxylate  (cytosol)

23. trans-4-Hydroxy-L-proline:NADP+ 5-oxidoreductase (rxn02358), EC 1.5.1.2, 1.5.1.12
   NADP + trans-4-Hydroxy-L-proline <=> NADPH + H+ + 3-Hydroxy-L-1-pyrroline-5-carboxylate  (cytosol)

24. N4-Acetylaminobutanal:NAD+ oxidoreductase (rxn03423), EC 1.2.1.3
   H2O + NAD + N4-Acetylaminobutanal => NADH + 2 H+ + 4-Acetamidobutanoate  (cytosol)

25. carbamoyl-phosphate:N2-acetyl-L-ornithine carbamoyltransferase (rxn05012), EC 2.1.3.9
   Carbamoylphosphate + N-Acetylornithine => Phosphate + 2 H+ + N-Acetyl-L-citrulline  (cytosol)

26. rxn05124, EC 1.4.3.-
   H2O + O2 + gamma-L-Glutamylputrescine => NH3 + H2O2 + gamma-glutamyl-gamma-butyraldehyde  (cytosol)